EMBL GEMs Rubripirellula obstinata CECT 8602: Cysteine Metabolism
Organism: Rubripirellula obstinata CECT 8602
14 reactions and 22 genes.
The model file names no subsystems; reactions are grouped by the subsystem or pathway that their identifiers have in BiGG, VMH, KEGG or MetaCyc, so a group may be only a fragment of its pathway.

1. Alanyl aminopeptidase (cys-gly), EC 3.4.13.18
   Cys-Gly + H2O => L-Cysteine + Glycine  (cytosol)
   Genes: WP_068261792.1 or WP_068263206.1

2. Cysteine synthase  Thiosulfate, EC 2.5.1.47, 2.5.1.49, 4.2.99.8
   O-Acetyl-L-serine + Reduced thioredoxin + Thiosulfate <=> Acetate + L-Cysteine + H+ + Sulfite + Oxidized thioredoxin  (cytosol)
   Genes: WP_068261472.1

3. Cysteine Desulfhydrase, EC 4.4.1.8
   L-Cysteine + H2O => Hydrogen sulfide + Ammonium + Pyruvate  (cytosol)
   Genes: WP_068260355.1

4. Cysteine synthase, EC 2.5.1.65
   O-Acetyl-L-serine + Hydrogen sulfide => Acetate + L-Cysteine + H+  (cytosol)
   Genes: WP_068261472.1 or WP_068266129.1

5. Cysteine desulfurase
   L-Cysteine => L-Alanine + Sulfur  (cytosol)
   Genes: WP_068263206.1

6. Cysteine transaminase, EC 2.6.1.3
   2-Oxoglutarate + L-Cysteine <=> L-Glutamate + Mercaptopyruvate  (cytosol)
   Genes: WP_068267652.1

7. Cysteine synthase, EC 2.5.1.47, 2.5.1.65
   O-Acetyl-L-serine + Hydrogen sulfide => Acetate + L-Cysteine  (cytosol)
   Genes: WP_068261472.1

8. Sulfite reductase  NADPH2, EC 1.8.1.2
   5 H+ + 3 NADPH + Sulfite => 3 H2O + Hydrogen sulfide + 3 NADP+  (cytosol)
   Genes: WP_068263133.1

9. Sulfate adenyltransferase, EC 2.7.7.4
   ATP + GTP + H2O + Sulfate => Adenosine 5'-phosphosulfate + GDP + Phosphate + Diphosphate  (cytosol)
   Genes: WP_068258427.1 or (WP_068264585.1 and WP_068267454.1) or (WP_068265930.1 and WP_068267454.1)

10. Adenylyl-sulfate kinase, EC 2.7.1.25
   Adenosine 5'-phosphosulfate + ATP => ADP + H+ + 3'-Phosphoadenylyl sulfate  (cytosol)
   Genes: WP_068265995.1 or WP_084422592.1

11. Phosphoadenylyl-sulfate reductase (thioredoxin), EC 1.8.4.8
   3'-Phosphoadenylyl sulfate + Reduced thioredoxin => 2 H+ + Adenosine 3',5'-bisphosphate + Sulfite + Oxidized thioredoxin  (cytosol)
   Genes: WP_068261490.1 or WP_068262992.1 or WP_084422646.1 or WP_084422714.1

12. 3',5'-bisphosphate nucleotidase, EC 3.1.3.7
   H2O + Adenosine 3',5'-bisphosphate => AMP + Phosphate  (cytosol)
   Genes: WP_068260945.1

13. Serine O-acetyltransferase, EC 2.3.1.30
   Acetyl-CoA + L-Serine <=> O-Acetyl-L-serine + CoA  (cytosol)
   Genes: WP_068257890.1 or WP_068264121.1 or WP_084422682.1

14. O-acetyl-L-serine sulfhydrylase, EC 2.5.1.47
   O-Acetyl-L-serine + Thiosulfate => Acetate + S-Sulfo-L-cysteine  (cytosol)
   Genes: WP_068261472.1 or WP_068266300.1